Organism: Clostridium liquoris. Proteins placed by automatic annotation (unreviewed entries).

Sub-pathway: 5-phospho-alpha-D-ribose 1-diphosphate from D-ribose 5-phosphate (route I)
Step 1 of 1: ribose-phosphate diphosphokinase (EC 2.7.6.1). Genes: prs (CLLI_16520, A0A2T0B3D8)
  D-ribose 5-phosphate + ATP = 5-phospho-alpha-D-ribose 1-diphosphate + AMP + H(+) [RHEA:15609]

Pathway: 5-phospho-alpha-D-ribose 1-diphosphate biosynthesis (metabolic intermediate biosynthesis) in Clostridium liquoris.
